Organism: Ceratophyllum demersum
Source: MapMan bin assignment (PLAZA 5.0)

Genes assigned to this bin (3):
- CDE05G2280
- CDE11G1033
- CDE11G0460

MapMan bin: Lipid metabolism > lipid degradation > fatty acid degradation > glyoxylate cycle > isocitrate lyase
Identifier: 5.7.3.6.3
Parent bin: Lipid metabolism > lipid degradation > fatty acid degradation > glyoxylate cycle
